Purine nucleoside salvage in Nocardioides anomalus

Class: Purine metabolism. Proteins placed by automatic annotation (unreviewed entries).

Member: purine-nucleoside phosphorylase (EC 2.4.2.1). Genes: G5V58_13080 (A0A6G6WE12)
  a purine D-ribonucleoside + phosphate = a purine nucleobase + alpha-D-ribose 1-phosphate [RHEA:19805]
Member: purine-nucleoside phosphorylase (EC 2.4.2.1). Genes: G5V58_16125 (A0A6G6WFJ6)
  a purine 2'-deoxy-D-ribonucleoside + phosphate = a purine nucleobase + 2-deoxy-alpha-D-ribose 1-phosphate [RHEA:36431]
